# Porphyrin metabolism - Mycolicibacterium smegmatis MC2 155
KEGG pathway msg00860
Organism: Mycolicibacterium smegmatis MC2 155 (Prokaryotes > Bacteria > Actinomycetota > Mycolicibacterium)
Derived from the reference map by orthology, which does not show that the pathway is active here.
Class: Metabolism > Metabolism of cofactors and vitamins

Porphyrins are a group of chemical compounds with the backbone ring structure consisting of four linked pyrrole units. Metal complexes of porphyrins, as well as those of corrinoids with the one-carbon shorter ring structure, play important biological roles. They include iron-containing heme, magnesium-containing chlorophyll, nickel-containing coenzyme F430 and cobalt-containing cobamide (such as vitamin B12 coenzyme) as shown in this map.

Cobalamin biosynthesis, cobyrinate a,c-diamide => cobalamin (module M00122, complete in this genome)
1) Cob(II)yrinate a,c diamide => Adenosyl cobyrinate a,c diamide. 2 ATP + 2 Cob(II)yrinate a,c diamide + [Reduced NADPH---hemoprotein reductase] <=> 2 Triphosphate + 2 Adenosyl cobyrinate a,c diamide + [Oxidized NADPH---hemoprotein reductase] (R12184, EC 2.5.1.17). Catalysed by cob(I)alamin adenosyltransferase: MSMEI_4806; cob(I)alamin adenosyltransferase: cobA (MSMEI_2554).
2) Adenosyl cobyrinate a,c diamide => Adenosyl cobyrinate hexaamide. Adenosyl cobyrinate a,c diamide + 4 L-Glutamine + 4 ATP + 4 H2O <=> Adenosyl cobyrinate hexaamide + 4 L-Glutamate + 4 Orthophosphate + 4 ADP (R05225, EC 6.3.5.10). Catalysed by adenosylcobyric acid synthase: cobQ (MSMEI_2526).
3) Adenosyl cobyrinate hexaamide => Adenosyl cobinamide. ATP + Adenosyl cobyrinate hexaamide + (R)-1-Aminopropan-2-ol <=> ADP + Orthophosphate + Adenosyl cobinamide (R07302, EC 6.3.1.10). Catalysed by adenosylcobinamide-phosphate synthase: cobD (MSMEI_4210).
4) Adenosyl cobinamide => Adenosyl cobinamide phosphate. Adenosyl cobinamide + ATP <=> Adenosyl cobinamide phosphate + ADP (R05221, EC 2.7.1.156). Catalysed by adenosylcobinamide kinase / adenosylcobinamide-phosphate guanylyltransferase: cobU (MSMEI_4173). Alternatively: Adenosyl cobinamide + GTP <=> Adenosyl cobinamide phosphate + GDP (R06558, EC 2.7.1.156). Catalysed by adenosylcobinamide kinase / adenosylcobinamide-phosphate guanylyltransferase: cobU.
* Alternative to steps 3-4: Adenosyl cobyrinate hexaamide => Adenosyl cobinamide phosphate. Adenosyl cobyrinate hexaamide + D-1-Aminopropan-2-ol O-phosphate + ATP <=> Adenosyl cobinamide phosphate + ADP + Orthophosphate (R06529, EC 6.3.1.10). Catalysed by adenosylcobinamide-phosphate synthase: cobD.
5) Adenosyl cobinamide phosphate => Adenosine-GDP-cobinamide. Adenosyl cobinamide phosphate + GTP <=> Adenosine-GDP-cobinamide + Diphosphate (R05222, EC 2.7.7.62). Catalysed by adenosylcobinamide kinase / adenosylcobinamide-phosphate guanylyltransferase: cobU.
6) New starting compound: Dimethylbenzimidazole => N1-(5-Phospho-alpha-D-ribosyl)-5,6-dimethylbenzimidazole. Nicotinate D-ribonucleotide + Dimethylbenzimidazole <=> Nicotinate + N1-(5-Phospho-alpha-D-ribosyl)-5,6-dimethylbenzimidazole + H+ (R04148, EC 2.4.2.21). Catalysed by nicotinate-nucleotide--dimethylbenzimidazole phosphoribosyltransferase: cobT (MSMEI_4174).
7) N1-(5-Phospho-alpha-D-ribosyl)-5,6-dimethylbenzimidazole => alpha-Ribazole. N1-(5-Phospho-alpha-D-ribosyl)-5,6-dimethylbenzimidazole + H2O <=> alpha-Ribazole + Orthophosphate (R04594, EC 3.1.3.73). Catalysed by ribonuclease H / adenosylcobalamin/alpha-ribazole phosphatase: MSMEI_4204.
8) Adenosine-GDP-cobinamide + alpha-Ribazole => Cobamide coenzyme. Cobamide coenzyme + GMP <=> Adenosine-GDP-cobinamide + alpha-Ribazole (R05223, EC 2.7.8.26). Catalysed by adenosylcobinamide-GDP ribazoletransferase: cobS (MSMEI_4175).

Heme biosynthesis, bacteria, glutamyl-tRNA => coproporphyrin III => heme (module M00926, complete in this genome)
1) L-Glutamyl-tRNA(Glu) => (S)-4-Amino-5-oxopentanoate. L-Glutamyl-tRNA(Glu) + NADPH + H+ <=> (S)-4-Amino-5-oxopentanoate + tRNA(Glu) + NADP+ (R04109, EC 1.2.1.70). Catalysed by glutamyl-tRNA reductase: hemA (MSMEI_0927).
2) (S)-4-Amino-5-oxopentanoate => 5-Aminolevulinate. 5-Aminolevulinate <=> (S)-4-Amino-5-oxopentanoate (R02272, EC 5.4.3.8). Catalysed by glutamate-1-semialdehyde 2,1-aminomutase: MSMEI_0644, hemL (MSMEI_0943), MSMEI_5811.
3) 5-Aminolevulinate => Porphobilinogen. 2 5-Aminolevulinate <=> Porphobilinogen + 2 H2O (R00036, EC 4.2.1.24). Catalysed by porphobilinogen synthase: hemB (MSMEI_0930).
4) Porphobilinogen => Hydroxymethylbilane. 4 Porphobilinogen + H2O <=> Hydroxymethylbilane + 4 Ammonia (R00084, EC 2.5.1.61). Catalysed by hydroxymethylbilane synthase: hemC (MSMEI_0928).
5) Hydroxymethylbilane => Uroporphyrinogen III. Hydroxymethylbilane <=> Uroporphyrinogen III + H2O (R03165, EC 4.2.1.75). Catalysed by uroporphyrinogen-III synthase: MSMEI_0421; uroporphyrinogen III methyltransferase / synthase: MSMEI_0929.
6) Uroporphyrinogen III => Coproporphyrinogen III. Uroporphyrinogen III <=> Coproporphyrinogen III + 4 CO2 (R03197, EC 4.1.1.37). Catalysed by uroporphyrinogen decarboxylase: hemE (MSMEI_2711).
7) Coproporphyrinogen III => Coproporphyrin III. Coproporphyrinogen III + 3 Oxygen <=> Coproporphyrin III + 3 Hydrogen peroxide (R04178, EC 1.3.3.15). Catalysed by protoporphyrinogen/coproporphyrinogen III oxidase: hemY (MSMEI_2712).
8) Coproporphyrin III => Fe-coproporphyrin III. Fe-coproporphyrin III + 2 H+ <=> Coproporphyrin III + Fe2+ (R11329, EC 4.99.1.9). Catalysed by protoporphyrin/coproporphyrin ferrochelatase: hemH (MSMEI_3071).
9) Fe-coproporphyrin III => Heme. Fe-coproporphyrin III + 2 Hydrogen peroxide <=> Heme + 2 CO2 + 4 H2O (R11522, EC 1.3.98.5). Catalysed by hydrogen peroxide-dependent heme synthase: MSMEI_2713.

Siroheme biosynthesis, glutamyl-tRNA => siroheme (module M00846, complete in this genome)
1) L-Glutamyl-tRNA(Glu) => (S)-4-Amino-5-oxopentanoate. Reaction R04109 (hemA), as in step 1 of module M00926.
2) (S)-4-Amino-5-oxopentanoate => 5-Aminolevulinate. Reaction R02272 (MSMEI_0644, hemL, MSMEI_5811), as in step 2 of module M00926.
3) 5-Aminolevulinate => Porphobilinogen. Reaction R00036 (hemB), as in step 3 of module M00926.
4) Porphobilinogen => Hydroxymethylbilane. Reaction R00084 (hemC), as in step 4 of module M00926.
5) Hydroxymethylbilane => Uroporphyrinogen III. Reaction R03165 (MSMEI_0421, MSMEI_0929), as in step 5 of module M00926.
6) Uroporphyrinogen III => Precorrin 2. 2 S-Adenosyl-L-methionine + Uroporphyrinogen III <=> 2 S-Adenosyl-L-homocysteine + Precorrin 2 (R03194, EC 2.1.1.107). Catalysed by uroporphyrin-III C-methyltransferase / precorrin-2 dehydrogenase / sirohydrochlorin ferrochelatase: cysG (MSMEI_2556); uroporphyrinogen III methyltransferase / synthase: MSMEI_0929.
7) Precorrin 2 => Sirohydrochlorin. Precorrin 2 + NAD+ <=> Sirohydrochlorin + NADH + H+ (R03947, EC 1.3.1.76). Catalysed by uroporphyrin-III C-methyltransferase / precorrin-2 dehydrogenase / sirohydrochlorin ferrochelatase: cysG.
8) Sirohydrochlorin => Siroheme. Siroheme + 2 H+ <=> Fe2+ + Sirohydrochlorin (R02864, EC 4.99.1.4). Catalysed by uroporphyrin-III C-methyltransferase / precorrin-2 dehydrogenase / sirohydrochlorin ferrochelatase: cysG.

Cobalamin biosynthesis, aerobic, uroporphyrinogen III => precorrin 2 => cobyrinate a,c-diamide (module M00925, partly present)
1) Uroporphyrinogen III => Precorrin 2. Reaction R03194 (cysG, MSMEI_0929), as in step 6 of module M00846.
2) Precorrin 2 => Precorrin 3A. S-Adenosyl-L-methionine + Precorrin 2 <=> S-Adenosyl-L-homocysteine + Precorrin 3A + H+ (R03948, EC 2.1.1.130). Catalysed by precorrin-2 C20-methyltransferase / precorrin-3B C17-methyltransferase: cobIJ (MSMEI_3783).
3) Precorrin 3A => Precorrin 3B. Precorrin 3A + Oxygen + NADH + H+ <=> Precorrin 3B + NAD+ + H2O (R05217, EC 1.14.13.83). Catalysed by precorrin-3B synthase: cobG (MSMEI_3781).
4) Precorrin 3B => Precorrin 4. S-Adenosyl-L-methionine + Precorrin 3B <=> S-Adenosyl-L-homocysteine + Precorrin 4 (R05180, EC 2.1.1.131). Catalysed by precorrin-2 C20-methyltransferase / precorrin-3B C17-methyltransferase: cobIJ.
5) Precorrin 4 => Precorrin 5. S-Adenosyl-L-methionine + Precorrin 4 <=> S-Adenosyl-L-homocysteine + Precorrin 5 (R05181, EC 2.1.1.133). Catalysed by precorrin-4/cobalt-precorrin-4 C11-methyltransferase: cobM (MSMEI_3787).
6) Precorrin 5 => Precorrin 6X. Precorrin 6X + Acetate + S-Adenosyl-L-homocysteine <=> Precorrin 5 + S-Adenosyl-L-methionine + H2O (R05219, EC 2.1.1.152). Catalysed by precorrin-6A synthase: MSMEI_5395.
7) Precorrin 6X => Precorrin 6Y. Precorrin 6Y + NADP+ <=> Precorrin 6X + NADPH + H+ (R05150, EC 1.3.1.54). Catalysed by precorrin-6A/cobalt-precorrin-6A reductase: cobK (MSMEI_3786).
8) Precorrin 6Y => Precorrin 8X. 2 S-Adenosyl-L-methionine + Precorrin 6Y <=> 2 S-Adenosyl-L-homocysteine + Precorrin 8X + CO2 (R05149, EC 2.1.1.132). Catalysed by precorrin-6B C5,15-methyltransferase / cobalt-precorrin-6B C5,C15-methyltransferase: cobL (MSMEI_3788).
9) Precorrin 8X <=> Hydrogenobyrinate (R05177, EC 5.4.99.61). Catalysed by precorrin-8X/cobalt-precorrin-8 methylmutase: cobH (MSMEI_3782).
10) Hydrogenobyrinate => Hydrogenobyrinate a,c diamide. Hydrogenobyrinate + 2 L-Glutamine + 2 ATP + 2 H2O <=> Hydrogenobyrinate a,c diamide + 2 Orthophosphate + 2 L-Glutamate + 2 ADP (R05224, EC 6.3.5.9). Catalysed by cobyrinic acid a,c-diamide synthase: cobB (MSMEI_2555).
11) Hydrogenobyrinate a,c diamide => Cob(II)yrinate a,c diamide. Hydrogenobyrinate a,c diamide + Cobalt ion + ATP + H2O <=> Cob(II)yrinate a,c diamide + Orthophosphate + ADP + H+ (R05227, EC 6.6.1.2). Catalysed by cobaltochelatase CobN: cobN (MSMEI_3774).

Heme biosynthesis, plants and bacteria, glutamate => heme (module M00121, partly present)
1) L-Glutamate => L-Glutamyl-tRNA(Glu). tRNA(Glu) + L-Glutamate + ATP <=> L-Glutamyl-tRNA(Glu) + Diphosphate + AMP (R05578, EC 6.1.1.17). Catalysed by glutamyl-tRNA synthetase: MSMEI_2323, MSMEI_6141.
2) L-Glutamyl-tRNA(Glu) => (S)-4-Amino-5-oxopentanoate. Reaction R04109 (hemA), as in step 1 of module M00926.
3) (S)-4-Amino-5-oxopentanoate => 5-Aminolevulinate. Reaction R02272 (MSMEI_0644, hemL, MSMEI_5811), as in step 2 of module M00926.
4) 5-Aminolevulinate => Porphobilinogen. Reaction R00036 (hemB), as in step 3 of module M00926.
5) Porphobilinogen => Hydroxymethylbilane. Reaction R00084 (hemC), as in step 4 of module M00926.
6) Hydroxymethylbilane => Uroporphyrinogen III. Reaction R03165 (MSMEI_0421, MSMEI_0929), as in step 5 of module M00926.
7) Uroporphyrinogen III => Coproporphyrinogen III. Reaction R03197 (hemE), as in step 6 of module M00926.
8) Coproporphyrinogen III => Protoporphyrinogen IX. Reaction R03220 or R06895. No gene is listed for this step.
9) Protoporphyrinogen IX => Protoporphyrin. Protoporphyrinogen IX + 3 Oxygen <=> Protoporphyrin + 3 Hydrogen peroxide (R03222, EC 1.3.3.4). Catalysed by protoporphyrinogen/coproporphyrinogen III oxidase: hemY.
10) Protoporphyrin => Heme. Protoporphyrin + Fe2+ <=> Heme + 2 H+ (R00310, EC 4.98.1.1). Catalysed by protoporphyrin/coproporphyrin ferrochelatase: hemH.

Further reactions
* Cobalt-sirohydrochlorin => Cobalt-factor III. Cobalt-sirohydrochlorin + S-Adenosyl-L-methionine <=> Cobalt-factor III + S-Adenosyl-L-homocysteine (R05808, EC 2.1.1.151). Catalysed by precorrin-2 C20-methyltransferase / precorrin-3B C17-methyltransferase: cobIJ.
* Cobalt-precorrin 4 => Cobalt-precorrin 5A. Cobalt-precorrin 4 + S-Adenosyl-L-methionine <=> Cobalt-precorrin 5A + S-Adenosyl-L-homocysteine (R05810, EC 2.1.1.271). Catalysed by precorrin-4/cobalt-precorrin-4 C11-methyltransferase: cobM.
* Cobalt-precorrin 6 => Cobalt-dihydro-precorrin 6. Cobalt-precorrin 6 + NADH + H+ <=> Cobalt-dihydro-precorrin 6 + NAD+ (R05812, EC 1.3.1.106). Catalysed by precorrin-6A/cobalt-precorrin-6A reductase: cobK.
* Cobalt-dihydro-precorrin 6 => Cobalt-precorrin 7. Cobalt-dihydro-precorrin 6 + S-Adenosyl-L-methionine <=> Cobalt-precorrin 7 + S-Adenosyl-L-homocysteine + CO2 (R07774, EC 2.1.1.196). Catalysed by precorrin-6B C5,15-methyltransferase / cobalt-precorrin-6B C5,C15-methyltransferase: cobL.
* Cobalt-precorrin 7 => Cobalt-precorrin 8. Cobalt-precorrin 7 + S-Adenosyl-L-methionine <=> Cobalt-precorrin 8 + S-Adenosyl-L-homocysteine (R07775, EC 2.1.1.289). Catalysed by precorrin-6B C5,15-methyltransferase / cobalt-precorrin-6B C5,C15-methyltransferase: cobL.
* Cobalt-precorrin 8 <=> Cobyrinate (R05814, EC 5.4.99.60). Catalysed by precorrin-8X/cobalt-precorrin-8 methylmutase: cobH.
* Cobyrinate => Cob(II)yrinate a,c diamide. Cobyrinate + 2 L-Glutamine + 2 ATP + 2 H2O <=> Cob(II)yrinate a,c diamide + 2 L-Glutamate + 2 ADP + 2 Orthophosphate (R05815, EC 6.3.5.11). Catalysed by cobyrinic acid a,c-diamide synthase: cobB.
* Cob(I)yrinate a,c diamide => Adenosyl cobyrinate a,c diamide. Cob(I)yrinate a,c diamide + ATP <=> Adenosyl cobyrinate a,c diamide + Triphosphate (R05220, EC 2.5.1.17). Catalysed by cob(I)alamin adenosyltransferase: MSMEI_4806; cob(I)alamin adenosyltransferase: cobA.
* Uroporphyrinogen I => Coproporphyrinogen I. Uroporphyrinogen I <=> Coproporphyrinogen I + 4 CO2 (R04972, EC 4.1.1.37). Catalysed by uroporphyrinogen decarboxylase: hemE.
* Protoporphyrin => Magnesium protoporphyrin. ATP + Protoporphyrin + Magnesium cation + H2O <=> ADP + Orthophosphate + Magnesium protoporphyrin + 2 H+ (R03877, EC 6.6.1.1). Catalysed by magnesium chelatase subunit D: MSMEI_2553; magnesium chelatase subunit I: MSMEI_5360.
* Fe2+ => Fe3+. Oxygen + 4 Fe2+ + 4 H+ <=> 4 Fe3+ + 2 H2O (R00078, EC 1.16.3.1). Catalysed by bacterioferritin: bfr (MSMEI_3483); bacterioferritin B: bfrB (MSMEI_6254).
* Biliverdin => Bilirubin. Bilirubin + Oxidised coenzyme F420-(gamma-Glu)n <=> Biliverdin + Reduced coenzyme F420-(gamma-Glu)n (R12481, EC 1.3.98.-). Catalysed by F420H(2)-dependent biliverdin reductase: MSMEI_3790.
* Heme => Heme O. Heme + H2O + trans,trans-Farnesyl diphosphate <=> Heme O + Diphosphate (R07411, EC 2.5.1.141). Catalysed by heme o synthase: ctaB (MSMEI_3026).
* Heme O => Heme A. Heme O + H2O + 2 Acceptor <=> Heme A + 2 Reduced acceptor (R07412, EC 1.17.99.9). Catalysed by heme a synthase: MSMEI_3038.
* Heme => Biliverdin-IX-delta + Fe2+. Heme + 3 Reduced acceptor + 3 Oxygen <=> Biliverdin-IX-delta + CO + Fe2+ + 3 Acceptor + 3 H2O (R11816, EC 1.14.99.58). Catalysed by heme oxygenase (biliverdin-IX-beta and delta-forming): MSMEI_6345.
* Heme => Biliverdin-IX-beta + Fe2+. Heme + 3 Reduced acceptor + 3 Oxygen <=> Biliverdin-IX-beta + CO + Fe2+ + 3 Acceptor + 3 H2O (R11817, EC 1.14.99.58). Catalysed by heme oxygenase (biliverdin-IX-beta and delta-forming): MSMEI_6345.
* Cob(I)alamin => Cobamide coenzyme. ATP + Cob(I)alamin <=> Triphosphate + Cobamide coenzyme (R01492, EC 2.5.1.17). Catalysed by cob(I)alamin adenosyltransferase: MSMEI_4806; cob(I)alamin adenosyltransferase: cobA.
* Cobinamide => Adenosyl cobinamide. ATP + Cobinamide <=> Triphosphate + Adenosyl cobinamide (R07268, EC 2.5.1.17). Catalysed by cob(I)alamin adenosyltransferase: MSMEI_4806; cob(I)alamin adenosyltransferase: cobA.

Compounds on the reference map, across all species
L-Glutamate; Heme; Glycine; L-Threonine; Cobamide coenzyme; 5-Aminolevulinate; Bilirubin; Biliverdin; Cytochrome c; Cob(II)alamin; Siroheme; Cob(I)alamin; Porphobilinogen; Aquacob(III)alamin; Hydroxymethylbilane; Uroporphyrinogen III; Protoporphyrinogen IX; Hemoglobin; Chlorophyllide; Protoporphyrin; Precorrin 2; Uroporphyrin III; 4,5-Dioxopentanoate; Cyanocobalamin; Protochlorophyllide; L-Glutamyl-tRNA(Glu); Transferrin[Fe(II)]2; Dimethylbenzimidazole; Transferrin[Fe(III)]2; (R)-1-Aminopropan-2-ol; Coproporphyrinogen III; Aminoimidazole ribotide; Magnesium protoporphyrin; (S)-4-Amino-5-oxopentanoate; D-1-Aminopropan-2-ol O-phosphate; Magnesium protoporphyrin monomethyl ester; N1-(5-Phospho-alpha-D-ribosyl)-5,6-dimethylbenzimidazole; Chlorophyll a; Chlorophyll b; Uroporphyrinogen I; Uroporphyrin I; Coproporphyrinogen I; Coproporphyrin I; Coproporphyrin III; Precorrin 3A; Cobyrinate; Cobinamide; alpha-Ribazole; Coenzyme F430; Sirohydrochlorin; Apoferritin; Apotransferrin; Oxyhemoglobin; Myoglobin; Cytochrome a; Catalase; Peroxidase; (3Z)-Phycocyanobilin; Bilirubin beta-diglucuronide; L-Urobilinogen; I-Urobilinogen; D-Urobilinogen; L-Urobilin; Urobilin; D-Urobilin; Pheophytin a; Bacteriopheophytin; (3Z)-Phycoerythrobilin; (3Z)-Phytochromobilin; Precorrin 6Y; Precorrin 6X; Hydrogenobyrinate; Precorrin 3B; Precorrin 4; Precorrin 8X; Precorrin 5; Hydrogenobyrinate a,c diamide; Cob(II)yrinate a,c diamide; Cob(I)yrinate a,c diamide; Adenosyl cobyrinate a,c diamide; Adenosyl cobyrinate hexaamide; Adenosyl cobinamide; Adenosyl cobinamide phosphate; Adenosine-GDP-cobinamide; Bacteriochlorophyll a; Bacteriochlorophyll b; Cobalt-sirohydrochlorin; Cobalt-precorrin 4; Cobalt-precorrin 6; Cobalt-dihydro-precorrin 6; Cobalt-precorrin 8; 15,16-Dihydrobiliverdin; 13(1)-Hydroxy-magnesium-protoporphyrin IX 13-monomethyl ester; 13(1)-Oxo-magnesium-protoporphyrin IX 13-monomethyl ester; Divinylprotochlorophyllide; Divinyl chlorophyllide a; Divinylchlorophyll a; Zn-Bacteriochlorophyll a; L-Threonine O-3-phosphate; Fe2+; Fe3+; Heme A; Heme O; Cobalt-precorrin 5A; Cobalt-precorrin 5B; Cobalt-precorrin 7; 7(1)-Hydroxychlorophyllide a; Chlorophyllide b; Cobalt-factor III; Pheophorbide a; Red chlorophyll catabolite; Pyropheophorbide a; Primary fluorescent chlorophyll catabolite; 7(1)-Hydroxychlorophyll a; 3-Vinylbacteriochlorophyllide a; 3-Hydroxyethylbacteriochlorophyllide a; 3-Hydroxyethylchlorophyllide a; Bacteriochlorophyllide a; Bacteriochlorophyllide b; 8-Ethyl-12-methyl-3-vinylbacteriochlorophyllide d; Bacteriochlorophyllide d; Bacteriochlorophyllide c; Bacteriochlorophyll d; Bacteriochlorophyll c; Ferritin; 5-Oxo-delta-bilirubin; Geranylgeranyl bacteriochlorophyllide a; Fe-coproporphyrin III; 8,12-Diethyl-3-vinylbacteriochlorophyllide d; 12-Ethyl-8-propyl-3-vinylbacteriochlorophyllide d; 12-Ethyl-8-isobutyl-3-vinylbacteriochlorophyllide d; 8-Ethyl-12-methylbacteriochlorophyllide d; 8,12-Diethylbacteriochlorophyllide d; 12-Ethyl-8-propylbacteriochlorophyllide d; 12-Ethyl-8-isobutylbacteriochlorophyllide d; Geranylgeranyl bacteriochlorophyllide b; Nickel-sirohydrochlorin; Nickel-sirohydrochlorin a,c-diamide; 15,17(3)-Seco-F430-17(3)-acid; Bacteriochlorophyllide e; Biliverdin-IX-delta; Biliverdin-IX-beta; 5-Hydroxybenzimidazole; 12,18-Didecarboxysiroheme; Dihydro-heme d1; Heme d1; 5-Methoxybenzimidazole; 5-Methoxy-6-methylbenzimidazole

Modules complete in this genome
* Cobalamin biosynthesis, cobyrinate a,c-diamide => cobalamin (M00122)
* Siroheme biosynthesis, glutamyl-tRNA => siroheme (M00846)
* Heme biosynthesis, bacteria, glutamyl-tRNA => coproporphyrin III => heme (M00926)

Related pathways
* Purine metabolism; Alanine, aspartate and glutamate metabolism; Glycine, serine and threonine metabolism; Riboflavin metabolism
